Organism: Coffea canephora
Source: MapMan bin assignment (PLAZA 5.0)

Genes assigned to this bin (1):
- Cc07_g04680

MapMan bin: RNA processing > organelle machinery > RNA modification > C-to-U RNA editing > PPR-type RNA editing factor activities > RNA editing factor (MEF13)
Identifier: 16.11.3.3.4.11
Parent bin: RNA processing > organelle machinery > RNA modification > C-to-U RNA editing > PPR-type RNA editing factor activities
